Tryptophan metabolism in Megasphaera massiliensis NP3
Subsystem of AGORA2 Megasphaera massiliensis NP3, a genome-scale metabolic model of Megasphaera massiliensis NP3, version 2.01. It holds 9 reactions and 10 genes.
Reactions are grouped by the subsystem they have in other AGORA2 strains.

reaction | equation | compartment | EC | gene rule | PMID
ACACT1r: Acetyl Coenzyme A C-Acetyltransferase | 2 Acetyl-CoA ⇌ Acetoacetyl-CoA + Coenzyme A | cytoplasm | 2.3.1.9 | TX77_RS08675 or TX77_RS08670 or TX77_RS08670 or TX77_RS08675 | -
ANS: anthranilate synthase | chorismate + L-glutamine → anthranilate + L-glutamate + proton + Pyruvate | cytoplasm | 4.1.3.27 | TX77_RS12430 and TX77_RS12425 | -
ANPRT: anthranilate phosphoribosyltransferase | anthranilate + 5-Phospho-alpha-D-ribose 1-diphosphate → Diphosphate + N-(5-Phospho-D-ribosyl)anthranilate | cytoplasm | 2.4.2.18 | TX77_RS12435 or TX77_RS09315 | -
PRAI: phosphoribosylanthranilate isomerase | N-(5-Phospho-D-ribosyl)anthranilate ⇌ 1-(2-Carboxyphenylamino)-1-deoxy-D-ribulose 5-phosphate | cytoplasm | 5.3.1.24 | TX77_RS12445 | -
IGPS: indole-3-glycerol-phosphate synthase | 1-(2-Carboxyphenylamino)-1-deoxy-D-ribulose 5-phosphate + proton → C-(3-Indolyl)-glycerol 3-phosphate + Carbon dioxide + Water | cytoplasm | 4.1.1.48 | TX77_RS12440 | -
TRPS1: tryptophan synthase (indoleglycerol phosphate) | C-(3-Indolyl)-glycerol 3-phosphate + L-serine → Glyceraldehyde 3-phosphate + Water + L-tryptophan | cytoplasm | 4.2.1.20 | TX77_RS12455 and TX77_RS12450 | -
TRPS3r: (1S,2R)-1-C-(indol-3-yl)glycerol 3-phosphate | C-(3-Indolyl)-glycerol 3-phosphate ⇌ Glyceraldehyde 3-phosphate + Indole | cytoplasm | 4.2.1.20 | TX77_RS12450 and TX77_RS12455 | -
TRPS2: tryptophan synthase (indole) | Indole + L-serine → Water + L-tryptophan | cytoplasm | 4.2.1.122, 4.2.1.20 | TX77_RS12450 and TX77_RS12455 | -
ANS2: anthranilate synthase 2 | chorismate + Ammonium → anthranilate + Water + proton + Pyruvate | cytoplasm | 4.1.3.27 | TX77_RS12425 and TX77_RS12430 | -

Genes: TX77_RS08675, TX77_RS08670, TX77_RS12435, TX77_RS09315, TX77_RS12430, TX77_RS12425, TX77_RS12440, TX77_RS12445, TX77_RS12455, TX77_RS12450